Organism: Allium sativum
Source: MapMan bin assignment (PLAZA 5.0)

Genes assigned to this bin (5):
Asa4G02131, Asa4G06179, Asa5G05001, Asa7G03805, Asa7G04478

MapMan bin: RNA biosynthesis > transcriptional regulation > GRF-GIF transcription factor complex > cofactor component GIF
Identifier: 15.5.50.2
Parent bin: RNA biosynthesis > transcriptional regulation > GRF-GIF transcription factor complex
